KEAP1-NFE2L2 pathway

Organism: Plasmodium falciparum
Source: Reactome R-PFA-9755511

Inferred computationally, by protein orthology, from the curated human pathway; names of forms and residue numbers follow that pathway's proteins.

PMID: 30610225, 32640524, 29507103, 29450944, 32649885, 32284348, 32582032

Parent pathway: Cellular response to chemical stress
Contains the pathways:
- Nuclear events mediated by NFE2L2

Steps, following the curated links (steps without a link are placed after those that make their inputs):

1. NFE2L2 inducers bind to KEAP1:CUL3:RBX1:NFE2L2
Reaction: KEAP1:NEDD8-CUL3:RBX1:NFE2L2 + NFE2L2 inducers → NFE2L2 inducers:KEAP1:CUL3:RBX1:NFE2L2
Compartment: cytosol
Where:
  KEAP1:NEDD8-CUL3:RBX1:NFE2L2 = complex of 2 KEAP1:NEDD8-CUL3:RBX1, Ghost homologue of NFE2L2
  KEAP1:NEDD8-CUL3:RBX1 = complex of RBX1 (PF3D7_0319100), G76-NEDD8-K712-CUL3 (PF3D7_0629800), Homologues of KEAP1
  G76-NEDD8-K712-CUL3 (PF3D7_0629800): with neddylated lysine at 712
  Homologues of KEAP1 = any of KEAP1 (PF3D7_0724800), Q8IDQ2(1-624)
  NFE2L2 inducers = any of sulforaphane, MMF, DMF
  sulforaphane = sulforaphane [Guide to Pharmacology:6569]
  MMF = monomethyl fumarate [Guide to Pharmacology:5786]
  DMF = dimethyl fumarate [Guide to Pharmacology:7045]
  NFE2L2 inducers:KEAP1:CUL3:RBX1:NFE2L2 = complex of KEAP1:NEDD8-CUL3:RBX1:NFE2L2, NFE2L2 inducers
PMID: 32672401, 33013262, 30610225, 33791708, 14585973, 24623127, 32284348, 21391649, 32152852, 25900414, 14764894, 16359182, 30599261, 33009401, 18504070, 32111265, 32629403, 29111351, 25793262

2. KEAP1:NEDD8-CUL3:RBX1 complex ubiquitinates NFE2L2
Reaction: KEAP1:NEDD8-CUL3:RBX1:NFE2L2 + 3 ubiquitin → ub-NFE2L2:KEAP1:NEDD8-CUL3:RBX1
Compartment: cytosol
Catalysed by: KEAP1:NEDD8-CUL3:RBX1:NFE2L2, ubiquitin protein ligase activity (active unit: RBX1 (PF3D7_0319100)) (EC 2.3.2.-)
Negative regulators: NFE2L2 inducers:KEAP1:CUL3:RBX1:NFE2L2 | ROS
Where:
  ubiquitin = any of Homologues of RPS27A(1-76), Homologues of UBB(77-152), Homologues of UBB(153-228), Homologues of UBC(1-76), Homologues of UBC(77-152), Homologues of UBC(153-228), Homologues of UBC(229-304), Homologues of UBC(305-380), Homologues of UBC(381-456), Homologues of UBC(457-532), Homologues of UBC(533-608), Homologues of UBC(609-684)
  Homologues of RPS27A(1-76) = any of RPS27A(1-76) (PF3D7_1211800), RPS27A(1-76) homologue Q8ID50
  Homologues of UBB(77-152) = any of UBB(77-152) (PF3D7_1211800), UBB(77-152) homologue Q8ID50
  Homologues of UBB(153-228) = any of UBB(153-228) (PF3D7_1211800), UBB(153-228) homologue Q8ID50
  Homologues of UBC(1-76) = any of RPS27A(1-76) (PF3D7_1211800), RPS27A(1-76) homologue Q8ID50, UBC(1-76) (PF3D7_1313000)
  Homologues of UBC(77-152) = any of UBB(77-152) (PF3D7_1211800), UBB(77-152) homologue Q8ID50, UBC(77-152) (PF3D7_1313000)
  Homologues of UBC(153-228) = any of UBB(153-228) (PF3D7_1211800), UBB(153-228) homologue Q8ID50, UBC(153-228) (PF3D7_1313000)
  Homologues of UBC(229-304) = any of UBC(229-304) (PF3D7_1211800), UBC(229-304) homologue Q8ID50, UBC(229-304) (PF3D7_1313000)
  Homologues of UBC(305-380) = any of UBC(305-380) (PF3D7_1211800), UBC(305-380) homologue Q8ID50, UBC(305-380) (PF3D7_1313000)
  Homologues of UBC(381-456) = any of UBC(381-456) (PF3D7_1211800), UBC(381-456) homologue Q8ID50, UBC(381-456) (PF3D7_1313000)
  Homologues of UBC(457-532) = any of UBC(457-532) (PF3D7_1211800), UBC(457-532) homologue Q8ID50, UBC(457-532) (PF3D7_1313000)
  Homologues of UBC(533-608) = any of UBC(533-608) (PF3D7_1211800), UBC(533-608) homologue Q8ID50, UBC(533-608) (PF3D7_1313000)
  Homologues of UBC(609-684) = any of UBC(609-684) (PF3D7_1211800), UBC(609-684) homologue Q8ID50, UBC(609-684) (PF3D7_1313000)
  ub-NFE2L2:KEAP1:NEDD8-CUL3:RBX1 = complex of 2 KEAP1:NEDD8-CUL3:RBX1, Ghost homologue of ub-NFE2L2
  ROS = reactive oxygen species
PMID: 15367669, 15282312, 32284348
Next: step 4

3. UBXN7 binds VCP hexamer:UBF1:NPLOC4
Reaction: NPLOC4:UFD1:VCP hexamer + UBXN7 (PF3D7_1124200) → UBXN7:NPLOC4:UBF1:VCP hexamer
Compartment: cytosol
Where:
  NPLOC4:UFD1:VCP hexamer = complex of NPLOC4:UFD1, VCP hexamer
  NPLOC4:UFD1 = complex of NPLOC4 (PF3D7_0507700), UFD1 (PF3D7_1418000)
  VCP hexamer = complex of 6 VCP (PF3D7_0619400)
  UBXN7:NPLOC4:UBF1:VCP hexamer = complex of NPLOC4:UFD1, VCP hexamer, UBXN7 (PF3D7_1124200)
PMID: 18775313, 28115426
Next: step 4

4. UBXN7:UBF1:NPLOC4:VCP hexamer binds NFE2L2:CRL3 complex
Reaction: ub-NFE2L2:KEAP1:NEDD8-CUL3:RBX1 + UBXN7:NPLOC4:UBF1:VCP hexamer → ub-NFE2L2:KEAP1:NEDD8-CUL3:RBX1:UBXN7:UBF1:NPLOC4:VCP hexamer
Compartment: cytosol
Where:
  ub-NFE2L2:KEAP1:NEDD8-CUL3:RBX1:UBXN7:UBF1:NPLOC4:VCP hexamer = complex of ub-NFE2L2:KEAP1:NEDD8-CUL3:RBX1, UBXN7:NPLOC4:UBF1:VCP hexamer
PMID: 15652483, 11733065, 33444648, 29153394, 28115426, 10811609

5. ub UBXN7 is degraded by the 26S proteasome
Reaction: ub-UBXN7 (PF3D7_1124200) → ubiquitin
Compartment: cytosol
Catalysed by: 26S proteasome, endopeptidase activity
Where:
  ub-UBXN7 (PF3D7_1124200): with ubiquitinylated lysine at 14, ubiquitinylated lysine at 412
  26S proteasome = complex of 20S core particle, 19S regulatory particle
  20S core particle = complex of 2 20S CP outer ring, 2 20S CP inner ring
  20S CP outer ring = complex of Q8IAR3, Q8IDG3, Q8IBI3, C6KST3, O77396, Q8IK90, Q8IDG2
  20S CP inner ring = complex of Ghost homologue of PSMB1, Q8IJT1(60-263), Q8IKC9, Q7K6A9, Q8I261, Q8I6T3(44-277), Q8I0U7(35-239)
  19S regulatory particle = complex of 19S RP base, 19S RP lid
  19S RP base = complex of PSMC2:PSMC1:PSMD2, PSMC3:PSMC6, PSMD1 (PF3D7_1466300), ADRM1 (PF3D7_1414000), PSMC4:PSMC5
  PSMC2:PSMC1:PSMD2 = complex of PSMD2 (PF3D7_0205900), PSMC2:PSMC1
  PSMC2:PSMC1 = complex of PSMC2 (PF3D7_1311500), PSMC1 (PF3D7_1008400)
  PSMC3:PSMC6 = complex of PSMC3 (PF3D7_1130400), PSMC6 (PF3D7_1306400)
  PSMC4:PSMC5 = complex of PSMC5 (PF3D7_1248900), PSMC4 (PF3D7_0413600)
  19S RP lid = complex of 19S RP lid particle 2, PSMD8 (PF3D7_0312300)
  19S RP lid particle 2 = complex of 19S RP lid particle 3, 19S RP Lid Module 1
  19S RP lid particle 3 = complex of Ghost homologue of SEM1, Ghost homologue of PSMD3, PSMD6 (PF3D7_1129200)
  19S RP Lid Module 1 = complex of PSMD7:PSMD12:PSMD13:PSMD14, PSMD11 (PF3D7_1402300)
  PSMD7:PSMD12:PSMD13:PSMD14 = complex of PSMD12 (PF3D7_1017900), PSMD13 (PF3D7_1030500), PSMD14 (PF3D7_1368100), PSMD7 (PF3D7_0912900)
PMID: 32005965, 33444648

6. KEAP1:CUL3:RBX1 ubiquitinates p-S349 SQSTM1 oligomer
Reaction: p-S349 SQSTM1 oligomer:KEAP1:NEDD8-CUL3:RBX1 + 3 ubiquitin → ub-K420 p-S349 SQSTM1 oligomer:KEAP1:NEDD8-CUL3:RBX1
Compartment: cytosol
Catalysed by: p-S349 SQSTM1 oligomer:KEAP1:NEDD8-CUL3:RBX1, ubiquitin protein ligase activity (active unit: RBX1 (PF3D7_0319100)) (EC 2.3.2.-)
Where:
  p-S349 SQSTM1 oligomer:KEAP1:NEDD8-CUL3:RBX1 = complex of KEAP1:NEDD8-CUL3:RBX1, p-S349 SQSTM1 oligomer
  p-S349 SQSTM1 oligomer = complex of 3 Ghost homologue of p-S349 SQSTM1
  ub-K420 p-S349 SQSTM1 oligomer:KEAP1:NEDD8-CUL3:RBX1 = complex of KEAP1:NEDD8-CUL3:RBX1, ub-K420 p-S349 SQSTM1 oligomer
  ub-K420 p-S349 SQSTM1 oligomer = complex of 3 Ghost homologue of ub K420 p-S349 SQSTM1
PMID: 29233872, 26117325, 28380357, 32284348, 20378532

Participating genes (sub-pathways included) (42): C6KST3, O77396, PF3D7_0205900, PF3D7_0312300, PF3D7_0319100, PF3D7_0413600, PF3D7_0507700, PF3D7_0510800, PF3D7_0619400, PF3D7_0629800, PF3D7_0724800, PF3D7_0912900, PF3D7_1008400, PF3D7_1017900, PF3D7_1030500, PF3D7_1124200, PF3D7_1129200, PF3D7_1130400, PF3D7_1211800, PF3D7_1248900, PF3D7_1306400, PF3D7_1311500, PF3D7_1313000, PF3D7_1367000, PF3D7_1368100, PF3D7_1402300, PF3D7_1414000, PF3D7_1418000, PF3D7_1466300, Q7K6A9, Q8I0U7, Q8I261, Q8I6T3, Q8IAR3, Q8IBI3, Q8ID50, Q8IDG2, Q8IDG3, Q8IDQ2, Q8IJT1, Q8IK90, Q8IKC9